Clusters of the STRING functional association network
Organism: Bacillus atrophaeus

Hydrogen peroxide, and Glycolate dehydrogenase activity: glcD, AJF85972.1, AJF86524.1, katA, AJF86939.1
Mixed, incl. Homoserine O-acetyltransferase activity, and L-serine ammonia-lyase activity: AJF84057.1, sdaAB, sdaAA, metA, AJF85713.1, AJF85973.1, AJF86010.1, yvgN, AJF86508.1, AJF86865.1, AJF87108.1
Lactoylglutathione lyase activity, and Unsaturated fatty acid metabolic process: AJF84057.1, AJF86010.1, yvgN, AJF86865.1, AJF87108.1
Mixed, incl. Queuosine metabolic process, and Reverse transcriptase-like: AJF84666.1, queC, queD, queE, queF, ebrB, ebrA, AJF85008.1, AJF85009.1, AJF85010.1, miaA, hfq, AJF87712.1, AJF85013.1, nrdI, nrdE, nrdF, AJF85017.1, AJF85372.1, AJF85373.1, rnhA, sspL, tgt, queA, AJF85876.1, bofC, csbX-2
Queuosine biosynthesis, and Heme metabolic process: AJF84666.1, queC, queD, queE, queF, tgt, queA, AJF85876.1, bofC, csbX-2
Queuosine biosynthesis: AJF84666.1, queC, queD, queE, queF
Queuosine biosynthesis, and Heme metabolic process: tgt, queA, AJF85876.1, bofC, csbX-2
Mixed, incl. Small multidrug resistance protein, and Ribonucleoside-diphosphate reductase complex: ebrB, ebrA, AJF85008.1, AJF85009.1, AJF85010.1, miaA, hfq, AJF87712.1, AJF85013.1, nrdI, nrdE, nrdF, AJF85017.1
Mixed, incl. Small multidrug resistance protein, and Stress response: ebrB, ebrA, AJF85008.1, AJF85009.1, AJF85010.1, miaA, hfq
Mixed, incl. Ribonucleoside-diphosphate reductase complex, and FMN binding: AJF87712.1, AJF85013.1, nrdI, nrdE, nrdF, AJF85017.1
Mixed, incl. Universal stress protein family, and Prephenate dehydratase activity: AJF86958.1, AJF86962.1, AJF86963.1, AJF86964.1, AJF86965.1
Mixed, incl. Amine-lyase activity, and Transcriptional regulator: AJF84031.1, AJF85883.1, AJF86735.1, rpiB, ywlE, mntP, AJF86739.1, AJF86740.1, AJF86742.1, pdxS, pdxT
Mixed, incl. Putative manganese efflux pump, and Pentose-phosphate shunt, non-oxidative branch: AJF86735.1, rpiB, ywlE, mntP, AJF86739.1
Carbohydrate import across plasma membrane, and Glucosidase activity: nagE, treP, treC, treR, glvA, AJF84150.1, AJF84151.1, AJF84682.1, glcT, ptsH, ptsI, AJF84731.1, pfkB, fruA, crr, AJF85885.1, AJF85887.1, celB, celC, AJF85889.1, AJF86202.1, gsj, sacB, levB, AJF86652.1, AJF86653.1, UlaA, AJF86827.1, AJF86828.1, celB-2, sacX, sacY-2, AJF86885.1, lacF, celB-3, licB, AJF86889.1, bglH, AJF86960.1, AJF86980.1, AJF87004.1, AJF87300.1, AJF87356.1, bglC, mtlA, mtlF, mtlD, AJF87532.1, AJF87645.1, manP
Starch and sucrose metabolism, and Phosphoenolpyruvate-dependent sugar phosphotransferase system, EIIA 1: treP, treC, treR, glvA, AJF84150.1, AJF84151.1, crr, AJF85885.1, AJF85887.1, celB, celC, AJF85889.1, gsj, sacB, levB, AJF86827.1, AJF86828.1, celB-2, sacX, sacY-2, AJF86885.1, lacF, celB-3, licB, AJF86889.1, bglH, AJF86960.1, AJF86980.1, AJF87300.1, AJF87356.1, bglC
Starch and sucrose metabolism, and Phosphoenolpyruvate-dependent sugar phosphotransferase system, EIIA 1: treP, treC, treR, glvA, AJF84150.1, AJF84151.1, crr, gsj, sacB, levB, AJF86827.1, AJF86828.1, sacX, sacY-2, bglH, AJF86960.1, AJF86980.1, AJF87300.1, AJF87356.1, bglC
Phosphotransferase system, EIIB, and Glucosidase activity: gsj, AJF86827.1, AJF86828.1, sacX, sacY-2, bglH, AJF86960.1, AJF86980.1, AJF87300.1, AJF87356.1, bglC
Phosphotransferase system, EIIB, and Sucrose metabolic process: AJF86827.1, AJF86828.1, sacX, sacY-2, AJF87300.1
Mixed, incl. Phosphotransferase system, EIIB, and Disaccharide catabolic process: treP, treC, treR, glvA, AJF84150.1, AJF84151.1, crr
Phosphotransferase system (PTS): celB, celC, AJF85889.1, celB-2, AJF86885.1, lacF, celB-3, licB
RNA polymerase: rpoZ, sigA, rpoB, rpoC, rpoA
Carbohydrate import across plasma membrane, and DeoR C terminal sensor domain: nagE, AJF84682.1, glcT, ptsH, ptsI, AJF84731.1, pfkB, fruA, AJF86202.1, AJF86652.1, AJF86653.1, UlaA, AJF87004.1, mtlA, mtlF, mtlD, AJF87532.1, AJF87645.1, manP
Mixed, incl. DeoR C terminal sensor domain, and Fructose transmembrane transport: nagE, AJF84682.1, glcT, ptsH, ptsI, AJF84731.1, pfkB, fruA, AJF86202.1, AJF87004.1, manP
Fructose transmembrane transport, and DeoR C terminal sensor domain: AJF84731.1, pfkB, fruA, AJF87004.1, manP
Mixed, incl. PTS HPr component phosphorylation site, and PEP-utilising enzyme, mobile domain: nagE, AJF84682.1, glcT, ptsH, ptsI
Phosphoenolpyruvate-dependent sugar phosphotransferase system, EIIA 2, and Hexitol metabolic process: mtlA, mtlF, mtlD, AJF87532.1, AJF87645.1
Mixed, incl. Pentose phosphate pathway, and Amino sugar and nucleotide sugar metabolism: pgcA, AJF84589.1, ptsG, tkt, zwf, gnd, glcK, AJF85723.1, AJF85724.1, gap, pyk, pfkA, pulA, glgP, glgA, glgD, glgC, glgB, pgi, eno, gpmI, tpiA, pgk, gap-2, nagA, nagB, manA, alsE, glpX, fsa, fba, AJF87024.1, gntK, AJF87026.1, gnd-2, AJF87028.1, fbp, glmM, glmS, nagB-2, ycdF, AJF87511.1, gdhB, manA-2
Pentose phosphate pathway, and Glycolytic process: pgcA, AJF84589.1, ptsG, tkt, zwf, gnd, glcK, gap, pyk, pfkA, pgi, eno, gpmI, tpiA, pgk, gap-2, nagA, nagB, manA, alsE, glpX, fsa, fba, AJF87024.1, gntK, AJF87026.1, gnd-2, AJF87028.1, fbp, glmM, glmS, nagB-2, ycdF, AJF87511.1, gdhB, manA-2
Glycolysis / Gluconeogenesis, and N-acetylneuraminate metabolic process: pgcA, ptsG, tkt, glcK, gap, pyk, pfkA, pgi, eno, gpmI, tpiA, pgk, gap-2, nagA, nagB, manA, alsE, glpX, fsa, fba, fbp, glmM, glmS, nagB-2, ycdF, AJF87511.1, gdhB, manA-2
Glycolysis / Gluconeogenesis, and Glucose dehydrogenase activity: pgcA, ptsG, tkt, glcK, gap, pyk, pfkA, pgi, eno, gpmI, tpiA, pgk, gap-2, glpX, fsa, fba, fbp, ycdF, AJF87511.1, gdhB
Glycolysis, and Glyceraldehyde 3-phosphate dehydrogenase, C-terminal domain: gap, pyk, pfkA, pgi, eno, gpmI, tpiA, pgk, gap-2, fba
Glycolysis: eno, gpmI, tpiA, pgk, gap-2
Mixed, incl. Glucose dehydrogenase activity, and ROK family: pgcA, ptsG, glcK, ycdF, AJF87511.1, gdhB
N-acetylneuraminate metabolic process, and L-glutamine aminotransferase activity: nagA, nagB, glmM, glmS, nagB-2
D-gluconate metabolic process, and Aldonate transmembrane transport: AJF87024.1, gntK, AJF87026.1, gnd-2, AJF87028.1
Glycogen metabolic process: glgP, glgA, glgD, glgC, glgB
RNA helicase activity, and 3 exoribonuclease family, domain 2: map, ylqF, pnp, dbpA, cshA
Mixed, incl. Inositol phosphate metabolism, and Rhamnose metabolism: gutB, gph, frk1, AJF87663.1, AJF83962.1, AJF87677.1, AJF84393.1, csbX, AJF85259.1, AJF85260.1, msaD, phy, AJF85491.1, AJF86186.1, gbsB, betB, AJF86189.1, AJF86190.1, AJF86198.1, AJF86199.1, rhaA, rhaU, rhaB, rhaD, AJF87796.1, fba-2, iolI, AJF86996.1, iolG, AJF86998.1, iolE, iolD, iolC, iolB, mmsA-2, AJF87286.1, AJF87287.1, AJF87288.1, AJF87289.1
Mixed, incl. Inositol phosphate metabolism, and Rhamnose metabolism: gutB, gph, frk1, AJF87663.1, AJF83962.1, AJF87677.1, AJF84393.1, csbX, AJF85259.1, AJF85260.1, msaD, phy, AJF85491.1, AJF86198.1, AJF86199.1, rhaA, rhaU, rhaB, rhaD, AJF87796.1, fba-2, iolI, AJF86996.1, iolG, AJF86998.1, iolE, iolD, iolC, iolB, mmsA-2, AJF87286.1, AJF87287.1, AJF87288.1, AJF87289.1
Inositol phosphate metabolism, and Rhamnose metabolism: AJF87663.1, AJF84393.1, csbX, AJF85259.1, AJF85260.1, msaD, AJF86198.1, AJF86199.1, rhaA, rhaU, rhaB, rhaD, AJF87796.1, fba-2, iolI, AJF86996.1, iolG, AJF86998.1, iolE, iolD, iolC, iolB, mmsA-2
